One subsystem of AGORA2 Bacteroides xylanisolvens ERR2221139, a genome-scale metabolic model of Bacteroides xylanisolvens ERR2221139, version 2.01: 54 reactions and 29 genes.

- 2,3-cyclic UMP(1-) + H2O → 3-UMP(2-) + H+ in the cytosol. 2,3-Cyclic UMP 3-nucleotidohydrolase (EC 3.1.4.16), encoded by ERR2221139.contigs.RAST.CDS.3783.
- 2,3-Cyclic CMP + H2O → 3-cmp + H+ in the cytosol. 2,3-Cyclic CMP 3-nucleotidohydrolase (EC 3.1.4.16), encoded by ERR2221139.contigs.RAST.CDS.3783.
- 2,3-Cyclic AMP + H2O → 3-AMP(2-) + H+ in the cytosol. 2,3-Cyclic AMP 3-nucleotidohydrolase (EC 3.1.4.16), encoded by ERR2221139.contigs.RAST.CDS.3783.
- 2,3-Cyclic GMP + H2O → 3-GMP + H+ in the cytosol. 2,3-Cyclic GMP 3-nucleotidohydrolase (EC 3.1.4.16), encoded by ERR2221139.contigs.RAST.CDS.3783.
- AMP + ATP ⇌ 2 ADP in the cytosol. Adenylate Kinase (EC 2.7.4.3), encoded by ERR2221139.contigs.RAST.CDS.1249.
- ATP → 3,5-cyclic AMP(1-) + Diphosphate in the cytosol. Adenylate Cyclase (EC 4.6.1.1), encoded by ERR2221139.contigs.RAST.CDS.2311 or ERR2221139.contigs.RAST.CDS.2311.
- ADPribose + H2O → AMP + 2 H+ + alpha-D-Ribose 5-phosphate in the cytosol. ADPribose Diphosphatase (EC 3.6.1.13), encoded by ERR2221139.contigs.RAST.CDS.100.
- L-aspartate + GTP + IMP → N6-(1,2-Dicarboxyethyl)-AMP + GDP + 2 H+ + phosphate in the cytosol. Adenylosuccinate Synthase (EC 6.3.4.4), encoded by ERR2221139.contigs.RAST.CDS.109.
- AMP + H2O → Adenine + alpha-D-Ribose 5-phosphate in the cytosol. AMP nucleosidase (EC 3.2.2.4), encoded by ERR2221139.contigs.RAST.CDS.828.
- Adenosine + phosphate ⇌ Adenine + alpha-D-Ribose 1-phosphate in the cytosol. Purine-Nucleoside Phosphorylase (Adenosine) (EC 2.4.2.1), encoded by ERR2221139.contigs.RAST.CDS.2394 or ERR2221139.contigs.RAST.CDS.310.
- phosphate + xanthosine ⇌ alpha-D-Ribose 1-phosphate + Xanthine in the cytosol. Purine-Nucleoside Phosphorylase (Xanthosine) (EC 2.4.2.-, 2.4.2.1), encoded by ERR2221139.contigs.RAST.CDS.310 or ERR2221139.contigs.RAST.CDS.2394.
- H2O + adenosine 3,5-bismonophosphate(4-) → AMP + phosphate in the cytosol. 3, 5-Bisphosphate Nucleotidase (EC 3.1.3.7, 3.1.3.97), encoded by ERR2221139.contigs.RAST.CDS.1133.
- ATP + Cytidine → ADP + CMP + H+ in the cytosol. ATPcytidine 5-Phosphotransferase (EC 2.7.1.213, 2.7.1.48), encoded by ERR2221139.contigs.RAST.CDS.1894 or ERR2221139.contigs.RAST.CDS.1557.
- Cytidine + GTP → CMP + GDP + H+ in the cytosol. cytidine kinase (GTP) (EC 2.7.1.213, 2.7.1.48), encoded by ERR2221139.contigs.RAST.CDS.1557 or ERR2221139.contigs.RAST.CDS.1894.
- ATP + CMP ⇌ ADP + CDP in the cytosol. Cytidylate Kinase (CMP) (EC 2.7.4.14, 2.7.4.25), encoded by ERR2221139.contigs.RAST.CDS.3974 or ERR2221139.contigs.RAST.CDS.4018.
- ATP + CDP ⇌ ADP + CTP in the cytosol. Nucleoside-Diphosphate Kinase (ATP:CDP) (EC 2.7.4.6), encoded by ERR2221139.contigs.RAST.CDS.4279.
- CTP + Reduced thioredoxin → dCTP + H2O + Oxidized thioredoxin in the cytosol. ribonucleoside-triphosphate reductase (CTP) (EC 1.17.4.2), encoded by ERR2221139.contigs.RAST.CDS.4108.
- ATP + dCDP ⇌ ADP + dCTP in the cytosol. Nucleoside-Diphosphate Kinase (ATP:dCDP) (EC 2.7.4.6), encoded by ERR2221139.contigs.RAST.CDS.4279.
- ATP + dCMP ⇌ ADP + dCDP in the cytosol. Cytidylate Kinase (dCMP) (EC 2.7.4.13, 2.7.4.14, 2.7.4.25), encoded by ERR2221139.contigs.RAST.CDS.4018 or ERR2221139.contigs.RAST.CDS.3974.
- ATP + dGMP ⇌ ADP + dGDP in the cytosol. Deoxyguanylate Kinase (dGMP:ATP) (EC 2.7.4.12, 2.7.4.13, 2.7.4.8), encoded by ERR2221139.contigs.RAST.CDS.4123.
- ATP + dGDP ⇌ ADP + dGTP in the cytosol. Nucleoside-Diphosphate Kinase (ATP:dGDP) (EC 2.7.4.6), encoded by ERR2221139.contigs.RAST.CDS.4279.
- dGTP + H2O → Deoxyguanosine + triphosphate(5-) in the cytosol. Nucleoside triphosphate tripolyhydrolase (EC 3.1.5.1), encoded by ERR2221139.contigs.RAST.CDS.3883.
- AMP + triphosphate(5-) ⇌ ADP + Diphosphate in the cytosol. adenylate kinase (Inorganic triphosphate) (EC 2.7.4.3), encoded by ERR2221139.contigs.RAST.CDS.1249.
- ATP + Deoxyuridine → ADP + dUMP + H+ in the cytosol. Deoxyuridine Kinase (ATP:Deoxyuridine) (EC 2.7.1.145, 2.7.1.21), encoded by ERR2221139.contigs.RAST.CDS.61.
- dUMP + 5,10-Methylenetetrahydrofolate → 7,8-Dihydrofolate + dTMP in the cytosol. Thymidylate Synthase (EC 2.1.1.45), encoded by ERR2221139.contigs.RAST.CDS.4031.
- ATP + dTMP → ADP + dTDP in the cytosol. DTMP Kinase (EC 2.7.4.12, 2.7.4.13, 2.7.4.9), no gene assigned.
- ATP + dTDP ⇌ ADP + dTTP in the cytosol. Nucleoside-Diphosphate Kinase (ATP:dTDP) (EC 2.7.4.6), encoded by ERR2221139.contigs.RAST.CDS.4279.
- Deoxyuridine + phosphate ⇌ 2-Deoxy-D-ribose 1-phosphate + uracil in the cytosol. Deoxyuridine Phosphorylase (EC 2.4.2.1, 2.4.2.2, 2.4.2.3, 2.4.2.4), encoded by ERR2221139.contigs.RAST.CDS.310 or ERR2221139.contigs.RAST.CDS.2394.
- H2O + IMP + NAD+ → H+ + NADH + Xanthosine 5-phosphate in the cytosol. IMP Dehydrogenase (EC 1.1.1.205), encoded by ERR2221139.contigs.RAST.CDS.4191.
- ATP + L-glutamine + H2O + Xanthosine 5-phosphate → AMP + L-glutamate + GMP + 2 H+ + Diphosphate in the cytosol. GMP Synthase (EC 6.3.5.2), encoded by ERR2221139.contigs.RAST.CDS.157 or ERR2221139.contigs.RAST.CDS.632.
- ATP + GMP ⇌ ADP + GDP in the cytosol. Guanylate Kinase (GMP:ATP) (EC 2.7.4.8), encoded by ERR2221139.contigs.RAST.CDS.4123.
- dATP + GMP ⇌ dADP + GDP in the cytosol. guanylate kinase (GMPdATP) (EC 2.7.4.8), encoded by ERR2221139.contigs.RAST.CDS.4123.
- ATP + dADP ⇌ ADP + dATP in the cytosol. Nucleoside-Diphosphate Kinase (ATP:dADP) (EC 2.7.4.6), encoded by ERR2221139.contigs.RAST.CDS.4279.
- ATP + dAMP(2-) ⇌ ADP + dADP in the cytosol. ATP:AMP Phosphotransferase Ec:2.7.4.11, encoded by ERR2221139.contigs.RAST.CDS.1249.
- GMP + H2O → Guanosine + phosphate in the cytosol. 5-Nucleotidase (GMP) (EC 3.1.3.5), encoded by ERR2221139.contigs.RAST.CDS.1864 or ERR2221139.contigs.RAST.CDS.1865 or ERR2221139.contigs.RAST.CDS.3783.
- H2O + Xanthosine 5-phosphate → phosphate + xanthosine in the cytosol. 5-Nucleotidase (XMP) (EC 3.1.3.5), encoded by ERR2221139.contigs.RAST.CDS.1864 or ERR2221139.contigs.RAST.CDS.1865 or ERR2221139.contigs.RAST.CDS.3783.
- ATP + GDP ⇌ ADP + GTP in the cytosol. Nucleoside-Diphosphate Kinase (ATP:GDP) (EC 2.7.4.6), encoded by ERR2221139.contigs.RAST.CDS.4279.
- ATP + UDP ⇌ ADP + UTP in the cytosol. Nucleoside-Diphosphate Kinase (ATP:UDP) (EC 2.7.4.6), encoded by ERR2221139.contigs.RAST.CDS.4279.
- ATP + Ammonium + UTP → ADP + CTP + 2 H+ + phosphate in the cytosol. CTP Synthase (NH3) (EC 6.3.4.2), encoded by ERR2221139.contigs.RAST.CDS.4574.
- Cytidine + UTP → CMP + H+ + UDP in the cytosol. UTPcytidine 5-phosphotransferase (EC 2.7.1.48), encoded by ERR2221139.contigs.RAST.CDS.1894 or ERR2221139.contigs.RAST.CDS.1557.
- Reduced thioredoxin + UTP → dUTP + H2O + Oxidized thioredoxin in the cytosol. ribonucleoside-triphosphate reductase (UTP) (EC 1.17.4.2), encoded by ERR2221139.contigs.RAST.CDS.4108.
- ATP + dUDP ⇌ ADP + dUTP in the cytosol. Nucleoside-Diphosphate Kinase (ATP:dUDP) (EC 2.7.4.6), encoded by ERR2221139.contigs.RAST.CDS.4279.
- dAMP(2-) + H2O → 2-deoxyadenosine + phosphate in the cytosol. 5-Nucleotidase (dAMP) (EC 3.1.3.5, 3.1.3.89), encoded by ERR2221139.contigs.RAST.CDS.3783 or ERR2221139.contigs.RAST.CDS.1865 or ERR2221139.contigs.RAST.CDS.1864.
- AMP + H2O → Adenosine + phosphate in the cytosol. 5-Nucleotidase (AMP) (EC 3.1.3.5), encoded by ERR2221139.contigs.RAST.CDS.1864 or ERR2221139.contigs.RAST.CDS.3783 or ERR2221139.contigs.RAST.CDS.1865.
- dGMP + H2O → Deoxyguanosine + phosphate in the cytosol. 5-Nucleotidase (dGMP) (EC 3.1.3.5, 3.1.3.89), encoded by ERR2221139.contigs.RAST.CDS.1865 or ERR2221139.contigs.RAST.CDS.3783 or ERR2221139.contigs.RAST.CDS.1864.
- H2O + Guanosine 3,5-bis(diphosphate) → GDP + Diphosphate in the cytosol. guanosine-3,5-bis(diphosphate) 3-diphosphatase (EC 3.1.7.2), encoded by ERR2221139.contigs.RAST.CDS.4402.
- ATP + Reduced thioredoxin → dATP + H2O + Oxidized thioredoxin in the cytosol. ribonucleoside-triphosphate reductase (ATP) (EC 1.17.4.2), encoded by ERR2221139.contigs.RAST.CDS.4108.
- GTP + Reduced thioredoxin → dGTP + H2O + Oxidized thioredoxin in the cytosol. ribonucleoside-triphosphate reductase (GTP) (EC 1.17.4.2), encoded by ERR2221139.contigs.RAST.CDS.4108.
- ATP + H+ + sulfate → 5-adenylyl sulfate(2-) + Diphosphate in the cytosol. Sulfate Adenylyltransferase (EC 2.7.7.4), encoded by ERR2221139.contigs.RAST.CDS.1130 or ERR2221139.contigs.RAST.CDS.1129.
- 5-adenylyl sulfate(2-) + ATP → ADP + H+ + Phosphoadenosine phosphosulfate in the cytosol. Adenylyl-Sulfate Kinase (EC 2.7.1.25), encoded by ERR2221139.contigs.RAST.CDS.1131.
- ATP + Thymidine → ADP + dTMP + H+ in the cytosol. Thymidine Kinase (ATP:Thymidine) (EC 2.7.1.145, 2.7.1.21), encoded by ERR2221139.contigs.RAST.CDS.61.
- ATP + UMP → ADP + UDP in the cytosol. uridylate kinase (UMP) (EC 2.7.4.22), no gene assigned.
- Cytidine + ITP(3-) → CMP + H+ + IDP(3-) in the cytosol. ITPcytidine 5-phosphotransferase (EC 2.7.4.14), encoded by ERR2221139.contigs.RAST.CDS.4018 or ERR2221139.contigs.RAST.CDS.3974.
- ATP + IDP(3-) ⇌ ADP + ITP(3-) in the cytosol. Nucleoside-Diphosphate Kinase (ATP:IDP) (EC 2.7.4.6), encoded by ERR2221139.contigs.RAST.CDS.4279.

Genes: ERR2221139.contigs.RAST.CDS.3783, ERR2221139.contigs.RAST.CDS.1249, ERR2221139.contigs.RAST.CDS.2311, ERR2221139.contigs.RAST.CDS.100, ERR2221139.contigs.RAST.CDS.1131, ERR2221139.contigs.RAST.CDS.109, ERR2221139.contigs.RAST.CDS.828, ERR2221139.contigs.RAST.CDS.1133, ERR2221139.contigs.RAST.CDS.4574, ERR2221139.contigs.RAST.CDS.1894, ERR2221139.contigs.RAST.CDS.1557, ERR2221139.contigs.RAST.CDS.4018, ERR2221139.contigs.RAST.CDS.3974, ERR2221139.contigs.RAST.CDS.4123, ERR2221139.contigs.RAST.CDS.61, ERR2221139.contigs.RAST.CDS.310, ERR2221139.contigs.RAST.CDS.2394, ERR2221139.contigs.RAST.CDS.157, ERR2221139.contigs.RAST.CDS.632, ERR2221139.contigs.RAST.CDS.4191, ERR2221139.contigs.RAST.CDS.4279, ERR2221139.contigs.RAST.CDS.1864, ERR2221139.contigs.RAST.CDS.1865, ERR2221139.contigs.RAST.CDS.3883, ERR2221139.contigs.RAST.CDS.4402, ERR2221139.contigs.RAST.CDS.4108, ERR2221139.contigs.RAST.CDS.1130, ERR2221139.contigs.RAST.CDS.1129, ERR2221139.contigs.RAST.CDS.4031

Subsystem: Nucleotide interconversion